Folate transport and metabolism - Shouchella clausii
KEGG pathway bcl04981
Organism: Shouchella clausii (Prokaryotes > Bacteria > Bacilli > Shouchella)
The steps and any description are KEGG's general ones. This genome's genes are matched to them by orthology.
Class: Organismal Systems > Digestive system

Genes:
- ABC1722: 5-formyltetrahydrofolate cyclo-ligase [K01934; EC 6.3.3.2]
- dfrA (ABC2954): dihydrofolate reductase [K00287; EC 1.5.1.3]
- glyA (ABC3863): serine hydroxymethyltransferase [K00600; EC 2.1.2.1]
- thyB (ABC2955): thymidylate synthase [K00560; EC 2.1.1.45]
- ABC1869: 5-methyltetrahydrofolate--homocysteine methyltransferase [K00548; EC 2.1.1.13]
